# Peptidoglycan biosynthesis - Capilliphycus salinus
KEGG pathway csau00550
Organism: Capilliphycus salinus (Prokaryotes > Bacteria > Cyanobacteriota > Capilliphycus)
Genes are placed on KEGG's reference pathway by orthology. The organism may not use every step.
Only part of this genome's gene assignments is listed here.
Class: Metabolism > Glycan biosynthesis and metabolism

[Reactions]
- UDP-N-acetyl-alpha-D-glucosamine => UDP-N-acetyl-3-(1-carboxyvinyl)-D-glucosamine. Phosphoenolpyruvate + UDP-N-acetyl-alpha-D-glucosamine <=> UDP-N-acetyl-3-(1-carboxyvinyl)-D-glucosamine + Orthophosphate (R00660, EC 2.5.1.7). Catalysed by UDP-N-acetylglucosamine 1-carboxyvinyltransferase: murA (ACL6C3_31450).
- UDP-N-acetyl-3-(1-carboxyvinyl)-D-glucosamine => UDP-N-acetylmuramate. UDP-N-acetylmuramate + NAD+ <=> UDP-N-acetyl-3-(1-carboxyvinyl)-D-glucosamine + NADH + H+ (R03191, EC 1.3.1.98). Catalysed by UDP-N-acetylmuramate dehydrogenase: murB (ACL6C3_29940).
- UDP-N-acetylmuramate => UDP-N-acetylmuramoyl-L-alanine. ATP + UDP-N-acetylmuramate + L-Alanine <=> ADP + Orthophosphate + UDP-N-acetylmuramoyl-L-alanine (R03193, EC 6.3.2.8). Catalysed by UDP-N-acetylmuramate--alanine ligase: murC (ACL6C3_29935).
- UDP-N-acetylmuramoyl-L-alanine => UDP-N-acetylmuramoyl-L-alanyl-D-glutamate. ATP + UDP-N-acetylmuramoyl-L-alanine + D-Glutamate <=> ADP + Orthophosphate + UDP-N-acetylmuramoyl-L-alanyl-D-glutamate (R02783, EC 6.3.2.9). Catalysed by UDP-N-acetylmuramoylalanine--D-glutamate ligase: murD (ACL6C3_16125).
- UDP-N-acetylmuramoyl-L-alanyl-gamma-D-glutamyl-L-lysine + D-Alanyl-D-alanine => UDPMurNAc(oyl-L-Ala-D-gamma-Glu-L-Lys-D-Ala-D-Ala). ATP + UDP-N-acetylmuramoyl-L-alanyl-gamma-D-glutamyl-L-lysine + D-Alanyl-D-alanine <=> ADP + Orthophosphate + UDPMurNAc(oyl-L-Ala-D-gamma-Glu-L-Lys-D-Ala-D-Ala) (R04573, EC 6.3.2.10). Catalysed by UDP-N-acetylmuramoyl-tripeptide--D-alanyl-D-alanine ligase: ACL6C3_23530.
- UDPMurNAc(oyl-L-Ala-D-gamma-Glu-L-Lys-D-Ala-D-Ala) + di-trans,poly-cis-Undecaprenyl phosphate => MurAc(oyl-L-Ala-D-gamma-Glu-L-Lys-D-Ala-D-Ala)-diphospho-undecaprenol. UDPMurNAc(oyl-L-Ala-D-gamma-Glu-L-Lys-D-Ala-D-Ala) + di-trans,poly-cis-Undecaprenyl phosphate <=> UMP + MurAc(oyl-L-Ala-D-gamma-Glu-L-Lys-D-Ala-D-Ala)-diphospho-undecaprenol (R05629, EC 2.7.8.13). Catalysed by phospho-N-acetylmuramoyl-pentapeptide-transferase: mraY (ACL6C3_01720).
- MurAc(oyl-L-Ala-D-gamma-Glu-L-Lys-D-Ala-D-Ala)-diphospho-undecaprenol => Undecaprenyl-diphospho-N-acetylmuramoyl-(N-acetylglucosamine)-L-alanyl-gamma-D-glutamyl-L-lysyl-D-alanyl-D-alanine. MurAc(oyl-L-Ala-D-gamma-Glu-L-Lys-D-Ala-D-Ala)-diphospho-undecaprenol + UDP-N-acetyl-alpha-D-glucosamine <=> Undecaprenyl-diphospho-N-acetylmuramoyl-(N-acetylglucosamine)-L-alanyl-gamma-D-glutamyl-L-lysyl-D-alanyl-D-alanine + UDP (R05662, EC 2.4.1.227). Catalysed by UDP-N-acetylglucosamine--N-acetylmuramyl-(pentapeptide) pyrophosphoryl-undecaprenol N-acetylglucosamine transferase: murG (ACL6C3_19080).
- UDP-N-acetylmuramoyl-L-alanyl-D-glutamate => UDP-N-acetylmuramoyl-L-alanyl-gamma-D-glutamyl-meso-2,6-diaminopimelate. ATP + UDP-N-acetylmuramoyl-L-alanyl-D-glutamate + meso-2,6-Diaminoheptanedioate <=> ADP + Orthophosphate + UDP-N-acetylmuramoyl-L-alanyl-gamma-D-glutamyl-meso-2,6-diaminopimelate (R02788, EC 6.3.2.13). Catalysed by UDP-N-acetylmuramoyl-L-alanyl-D-glutamate--2,6-diaminopimelate ligase: ACL6C3_00145.
- UDP-N-acetylmuramoyl-L-alanyl-gamma-D-glutamyl-meso-2,6-diaminopimelate + D-Alanyl-D-alanine => UDP-N-acetylmuramoyl-L-alanyl-D-glutamyl-6-carboxy-L-lysyl-D-alanyl-D-alanine. ATP + UDP-N-acetylmuramoyl-L-alanyl-gamma-D-glutamyl-meso-2,6-diaminopimelate + D-Alanyl-D-alanine <=> ADP + Orthophosphate + UDP-N-acetylmuramoyl-L-alanyl-D-glutamyl-6-carboxy-L-lysyl-D-alanyl-D-alanine (R04617, EC 6.3.2.10). Catalysed by UDP-N-acetylmuramoyl-tripeptide--D-alanyl-D-alanine ligase: ACL6C3_23530.
- UDP-N-acetylmuramoyl-L-alanyl-D-glutamyl-6-carboxy-L-lysyl-D-alanyl-D-alanine + di-trans,poly-cis-Undecaprenyl phosphate => Undecaprenyl-diphospho-N-acetylmuramoyl-L-alanyl-D-glutamyl-meso-2,6-diaminopimeloyl-D-alanyl-D-alanine. UDP-N-acetylmuramoyl-L-alanyl-D-glutamyl-6-carboxy-L-lysyl-D-alanyl-D-alanine + di-trans,poly-cis-Undecaprenyl phosphate <=> UMP + Undecaprenyl-diphospho-N-acetylmuramoyl-L-alanyl-D-glutamyl-meso-2,6-diaminopimeloyl-D-alanyl-D-alanine (R05630, EC 2.7.8.13). Catalysed by phospho-N-acetylmuramoyl-pentapeptide-transferase: mraY.
- Undecaprenyl-diphospho-N-acetylmuramoyl-L-alanyl-D-glutamyl-meso-2,6-diaminopimeloyl-D-alanyl-D-alanine => Undecaprenyl-diphospho-N-acetylmuramoyl-(N-acetylglucosamine)-L-alanyl-D-glutamyl-meso-2,6-diaminopimeloyl-D-alanyl-D-alanine. Undecaprenyl-diphospho-N-acetylmuramoyl-L-alanyl-D-glutamyl-meso-2,6-diaminopimeloyl-D-alanyl-D-alanine + UDP-N-acetyl-alpha-D-glucosamine <=> Undecaprenyl-diphospho-N-acetylmuramoyl-(N-acetylglucosamine)-L-alanyl-D-glutamyl-meso-2,6-diaminopimeloyl-D-alanyl-D-alanine + UDP (R05032, EC 2.4.1.227). Catalysed by UDP-N-acetylglucosamine--N-acetylmuramyl-(pentapeptide) pyrophosphoryl-undecaprenol N-acetylglucosamine transferase: murG.
- UDP-N-acetyl-3-(1-carboxyvinyl)-D-glucosamine => UDP-N-acetylmuramate. UDP-N-acetylmuramate + NADP+ <=> UDP-N-acetyl-3-(1-carboxyvinyl)-D-glucosamine + NADPH + H+ (R03192, EC 1.3.1.98). Catalysed by UDP-N-acetylmuramate dehydrogenase: murB.
- D-Alanine <=> D-Alanyl-D-alanine. ATP + 2 D-Alanine <=> ADP + Orthophosphate + D-Alanyl-D-alanine (R01150, EC 6.3.2.4). Catalysed by D-alanine-D-alanine ligase: ACL6C3_21870.
- di-trans,poly-cis-Undecaprenyl diphosphate => di-trans,poly-cis-Undecaprenyl phosphate. di-trans,poly-cis-Undecaprenyl diphosphate + H2O <=> di-trans,poly-cis-Undecaprenyl phosphate + Orthophosphate (R05627, EC 3.6.1.27). Catalysed by undecaprenyl-diphosphatase: ACL6C3_23270.

[Other genes on the map]
- ACL6C3_01980: transglycosylase domain-containing protein [K05366; EC 2.4.99.28, 3.4.16.4]
- pbpC (ACL6C3_23895): penicillin-binding protein 1C [K05367; EC 2.4.99.28]
- mrdA (ACL6C3_01640): penicillin-binding protein 2 [K05515; EC 3.4.16.4]
- mrdA (ACL6C3_20735): penicillin-binding protein 2 [K05515; EC 3.4.16.4]
- rodA (ACL6C3_21550): peptidoglycan glycosyltransferase [K05837; EC 2.4.99.28]
